Efferocytosis - Kwoniella shandongensis
KEGG pathway ksn04148
Organism: Kwoniella shandongensis (Eukaryotes > Fungi > Basidiomycetes > Tremellomycetes)
Genes are placed on KEGG's reference pathway by orthology. The organism may not use every step.
Only part of this genome's gene assignments is listed here.
Class: Cellular Processes > Transport and catabolism

[Interactions and regulation (reference wiring, genes placed by orthology)]
CI109_101610 binds CI109_103136.
CI109_101610 changes state to Phosphatidylserine.
CI109_101171 inhibits CI109_104547/CI109_100018.
CI109_104547/CI109_100018 indirectly induces expression of CI109_101084.
CI109_103178 group (CI109_103178, CI109_100134, CI109_101021, CI109_104640, CI109_100850, CI109_104155) binds CI109_107014.

[Genes]
CI109_104658 (43590121): ubiquinol-cytochrome c reductase iron-sulfur subunit [K00411; EC 7.1.1.8]
CI109_107123 (43587706): lysosomal acid lipase/cholesteryl ester hydrolase [K01052; EC 3.1.1.13]
CI109_103759 (43585845): arginase [K01476; EC 3.5.3.1]
CI109_102383 (43588595): ornithine decarboxylase [K01581; EC 4.1.1.17]
CI109_104547 (43590855): mitogen-activated protein kinase 1/3 [K04371; EC 2.7.11.24]
CI109_100018 (43591300): mitogen-activated protein kinase 1/3 [K04371; EC 2.7.11.24]
CI109_102370 (43588610): Ras-related C3 botulinum toxin substrate 1 [K04392]
CI109_105392 (43591598): Ras-related C3 botulinum toxin substrate 1 [K04392]
CI109_100883 (43591427): p38 MAP kinase [K04441; EC 2.7.11.24]
CI109_101171 (43586940): dual specificity protein phosphatase [K04459; EC 3.1.3.16, 3.1.3.48]
CI109_102914 (43585403): sphingosine kinase [K04718; EC 2.7.1.91]
CI109_101084 (43586853): P-type Ca2+ transporter type 2A [K05853; EC 7.2.2.10]
CI109_107014 (43592620): Ras-related protein Rab-7A [K07897; EC 3.6.5.2]
CI109_105711 (43588349): engulfment and cell motility protein 1 [K12366]
CI109_101610 (43586566): phospholipid-transporting ATPase [K14802; EC 7.6.2.1]
CI109_101853 (43592324): vacuolar protein sorting-associated protein 3 [K20177]
CI109_103178 (43585670): vacuolar protein sorting-associated protein 11 [K20179]
CI109_100134 (43592129): vacuolar protein sorting-associated protein 16 [K20180]
CI109_101021 (43586790): vacuolar protein sorting-associated protein 18 [K20181]
CI109_104640 (43590103): vacuolar protein sorting-associated protein 33A [K20182]
CI109_100850 (43591393): Vam6/Vps39-like protein vacuolar protein sorting-associated protein 39 [K20183]
CI109_104155 (43588231): vacuolar protein sorting-associated protein 41 [K20184]
CI109_103136 (43585629): cell cycle control protein 50 [K26935]
